Organism: Hydrocarboniphaga daqingensis. Proteins placed by automatic annotation (unreviewed entries).

Member: gamma-glutamyltransferase (EC 2.3.2.2); glutathione gamma-glutamate hydrolase (EC 3.4.19.13). Genes: SAMN04488068_2737 (A0A1M5QPT8)
  an N-terminal (5-L-glutamyl)-[peptide] + an alpha-amino acid = 5-L-glutamyl amino acid + an N-terminal L-alpha-aminoacyl-[peptide] [RHEA:23904]
  an S-substituted glutathione + H2O = an S-substituted L-cysteinylglycine + L-glutamate [RHEA:59468]
  glutathione + H2O = L-cysteinylglycine + L-glutamate [RHEA:28807]
Member: glutathione gamma-glutamate hydrolase (EC 3.4.19.13); gamma-glutamyltransferase (EC 2.3.2.2). Genes: SAMN04488068_1960 (A0A1M5P0L6)
  glutathione + H2O = L-cysteinylglycine + L-glutamate [RHEA:28807]
  an S-substituted glutathione + H2O = an S-substituted L-cysteinylglycine + L-glutamate [RHEA:59468]
  an N-terminal (5-L-glutamyl)-[peptide] + an alpha-amino acid = 5-L-glutamyl amino acid + an N-terminal L-alpha-aminoacyl-[peptide] [RHEA:23904]

Pathway: glutathione metabolism (sulfur metabolism) in Hydrocarboniphaga daqingensis.
